Phytoene biosynthesis in Saccharopolyspora hirsuta

Class: Carotenoid biosynthesis. Proteins placed by automatic annotation (unreviewed entries).

Other members. Genes: hpnD (F1721_10875, A0A5M7BWS4), F1721_11925 (A0A5M7C224)
